Butanoate metabolism - Cupriavidus basilensis
KEGG pathway cbw00650
Organism: Cupriavidus basilensis (Prokaryotes > Bacteria > Betaproteobacteria > Cupriavidus)
Projected from a reference pathway through KEGG orthologs, so not all of it need apply to this organism.
Class: Metabolism > Carbohydrate metabolism

[GABA (gamma-Aminobutyrate) shunt (module M00027, complete in this genome)]
Step 1: L-Glutamate => 4-Aminobutanoate. L-Glutamate <=> 4-Aminobutanoate + CO2 (R00261, EC 4.1.1.15). Catalysed by glutamate decarboxylase: RR42_m2166.
Step 2: 4-Aminobutanoate <=> Succinate semialdehyde. 4-Aminobutanoate + 2-Oxoglutarate <=> Succinate semialdehyde + L-Glutamate (R01648, EC 2.6.1.19). Catalysed by 4-aminobutyrate aminotransferase: RR42_s0112, RR42_s1102, RR42_s1120. Alternatively: 4-Aminobutanoate + Pyruvate <=> Succinate semialdehyde + L-Alanine (R10178, EC 2.6.1.96). Catalysed by 4-aminobutyrate---pyruvate transaminase: RR42_s1372.
Step 3: Succinate semialdehyde => Succinate. Succinate semialdehyde + NAD+ + H2O <=> Succinate + NADH + H+ (R00713, EC 1.2.1.16). Catalysed by succinate-semialdehyde dehydrogenase / glutarate-semialdehyde dehydrogenase: RR42_s0113, RR42_s0195, RR42_s0671, RR42_s0769, RR42_s1101, RR42_s1208, RR42_s1864, RR42_s1889, RR42_s2966. Alternatively: Succinate semialdehyde + NADP+ + H2O <=> Succinate + NADPH + H+ (R00714, EC 1.2.1.16, 1.2.1.79). Catalysed by succinate-semialdehyde dehydrogenase / glutarate-semialdehyde dehydrogenase: RR42_s0113, RR42_s0195, RR42_s0671, RR42_s0769, RR42_s1101, RR42_s1208, RR42_s1864, RR42_s1889, RR42_s2966.

[Ketone body biosynthesis, acetyl-CoA => acetoacetate/3-hydroxybutyrate/acetone (module M00088, partly present)]
Step 1: Acetyl-CoA <=> Acetoacetyl-CoA. 2 Acetyl-CoA <=> CoA + Acetoacetyl-CoA (R00238, EC 2.3.1.9). Catalysed by acetyl-CoA C-acetyltransferase: RR42_m0176, RR42_m1540, RR42_m1546, RR42_m2123, RR42_s0721, RR42_s0855, RR42_s0941, RR42_s0956, RR42_s1087, RR42_s1319, RR42_s1335, RR42_s1515, RR42_s1586.
Step 2: Acetoacetyl-CoA + Acetyl-CoA => (S)-3-Hydroxy-3-methylglutaryl-CoA. Reaction R01978. No gene is listed for this step.
Step 3: (S)-3-Hydroxy-3-methylglutaryl-CoA => Acetoacetate + Acetyl-CoA. (S)-3-Hydroxy-3-methylglutaryl-CoA <=> Acetyl-CoA + Acetoacetate (R01360, EC 4.1.3.4). Catalysed by hydroxymethylglutaryl-CoA lyase: RR42_m0192, RR42_m2514, RR42_m2686, RR42_s0919.
Step 4: Acetoacetate <=> (R)-3-Hydroxybutanoate. (R)-3-Hydroxybutanoate + NAD+ <=> Acetoacetate + NADH + H+ (R01361, EC 1.1.1.30). Catalysed by 3-hydroxybutyrate dehydrogenase: RR42_m0248, RR42_m1356, RR42_m2161.
Step 5: From the product of step 3: Acetoacetate => Acetone. Acetoacetate <=> Acetone + CO2 (R01366, EC 4.1.1.4). Catalysed by acetoacetate decarboxylase: RR42_m0247.

[Further reactions]
  Acetoacetate <=> Acetoacetyl-CoA. Succinyl-CoA + Acetoacetate <=> Succinate + Acetoacetyl-CoA (R00410, EC 2.8.3.5). Catalysed by 3-oxoacid CoA-transferase subunit A: RR42_m1353; 3-oxoacid CoA-transferase subunit B: RR42_m1354.
  Acetoacetate => Acetoacetyl-CoA. ATP + Acetoacetate + CoA <=> AMP + Diphosphate + Acetoacetyl-CoA (R01357, EC 6.2.1.16). Catalysed by acetoacetyl-CoA synthetase: RR42_m2033, RR42_m3175.
  Methyl acetate => Methanol. Methyl acetate + H2O <=> Acetate + Methanol (R10705, EC 3.1.1.114). Catalysed by methyl acetate hydrolase: RR42_s0915.
  Succinate <=> Fumarate. Quinone + Succinate <=> Hydroquinone + Fumarate (R02164, EC 1.3.5.1). Catalysed by succinate dehydrogenase flavoprotein subunit: RR42_m2933; succinate dehydrogenase iron-sulfur subunit: RR42_m2932; succinate dehydrogenase cytochrome b subunit: RR42_m2935; succinate dehydrogenase membrane anchor subunit: RR42_m2934; succinate dehydrogenase flavoprotein subunit: RR42_m0448; succinate dehydrogenase iron-sulfur subunit: RR42_m0454; succinate dehydrogenase subunit C: RR42_m0453; succinate dehydrogenase subunit D: RR42_m0452.
  (R)-Malate <=> Pyruvate. (R)-Malate + NAD+ <=> Pyruvate + CO2 + NADH + H+ (R00215, EC 1.1.1.83). Catalysed by tartrate dehydrogenase/decarboxylase / D-malate dehydrogenase: RR42_m0535, RR42_s2715.
  Pyruvate => (S)-2-Acetolactate. (S)-2-Acetolactate + CO2 <=> 2 Pyruvate (R00226, EC 2.2.1.6). Catalysed by acetolactate synthase I/II/III large subunit: RR42_m1122, RR42_m2775, RR42_s1121, RR42_s1744, RR42_s3323; acetolactate synthase I/III small subunit: RR42_m1123.
  (R)-Acetoin <=> (R,R)-Butane-2,3-diol. (R,R)-Butane-2,3-diol + NAD+ <=> (R)-Acetoin + NADH + H+ (R02946, EC 1.1.1.4). Catalysed by (R,R)-butanediol dehydrogenase / meso-butanediol dehydrogenase / diacetyl reductase: RR42_m1893, RR42_s0829, RR42_s0860; meso-butanediol dehydrogenase / (S,S)-butanediol dehydrogenase / diacetyl reductase: RR42_s0191.
  Diacetyl => (R)-Acetoin. (R)-Acetoin + NAD+ <=> Diacetyl + NADH + H+ (R02855, EC 1.1.1.303). Catalysed by (R,R)-butanediol dehydrogenase / meso-butanediol dehydrogenase / diacetyl reductase: RR42_m1893, RR42_s0829, RR42_s0860; meso-butanediol dehydrogenase / (S,S)-butanediol dehydrogenase / diacetyl reductase: RR42_s0191.
  Diacetyl => (S)-Acetoin. Diacetyl + NADH + H+ <=> (S)-Acetoin + NAD+ (R09078, EC 1.1.1.304). Catalysed by meso-butanediol dehydrogenase / (S,S)-butanediol dehydrogenase / diacetyl reductase: RR42_s0191.
  (S)-Acetoin <=> (S,S)-Butane-2,3-diol. (S,S)-Butane-2,3-diol + NAD+ <=> (S)-Acetoin + NADH + H+ (R03707, EC 1.1.1.76). Catalysed by meso-butanediol dehydrogenase / (S,S)-butanediol dehydrogenase / diacetyl reductase: RR42_s0191.
  Butanal => Butanoyl-CoA. Butanal + CoA + NAD+ <=> Butanoyl-CoA + NADH + H+ (R01172, EC 1.2.1.10, 1.2.1.87). Catalysed by acetaldehyde dehydrogenase: RR42_m1054, RR42_s1479, RR42_s2481; acetaldehyde/propanal dehydrogenase: RR42_s2314.
  Butanoyl-CoA => Crotonoyl-CoA. Butanoyl-CoA + FAD <=> FADH2 + Crotonoyl-CoA (R01175, EC 1.3.8.1). Catalysed by butyryl-CoA dehydrogenase: RR42_m0178.
  Crotonoyl-CoA => Butanoyl-CoA. Butanoyl-CoA + NAD+ <=> Crotonoyl-CoA + NADH + H+ (R01171, EC 1.3.1.44). Catalysed by enoyl-[acyl-carrier protein] reductase / trans-2-enoyl-CoA reductase (NAD+): RR42_s0483.
  Crotonoyl-CoA <=> (S)-3-Hydroxybutanoyl-CoA. (S)-3-Hydroxybutanoyl-CoA <=> Crotonoyl-CoA + H2O (R03026, EC 4.2.1.150, 4.2.1.17). Catalysed by enoyl-CoA hydratase: RR42_m3716; short-chain-enoyl-CoA hydratase: RR42_s0387, RR42_s1514.
  (S)-3-Hydroxybutanoyl-CoA <=> Acetoacetyl-CoA. (S)-3-Hydroxybutanoyl-CoA + NAD+ <=> Acetoacetyl-CoA + NADH + H+ (R01975, EC 1.1.1.35). Catalysed by 3-hydroxyacyl-CoA dehydrogenase: RR42_m0516, RR42_m2071, RR42_m2236, RR42_s0377, RR42_s1573, RR42_s1813, RR42_s3042.
  (S)-3-Hydroxybutanoyl-CoA <=> Acetoacetyl-CoA. (S)-3-Hydroxybutanoyl-CoA + NADP+ <=> Acetoacetyl-CoA + NADPH + H+ (R01976, EC 1.1.1.157). Catalysed by 3-hydroxybutyryl-CoA dehydrogenase: RR42_m0326, RR42_m1191, RR42_s0722, RR42_s2141, RR42_s2678.
  (R)-3-Hydroxybutanoyl-CoA <=> Acetoacetyl-CoA. (R)-3-Hydroxybutanoyl-CoA + NADP+ <=> Acetoacetyl-CoA + NADPH + H+ (R01977, EC 1.1.1.36). Catalysed by acetoacetyl-CoA reductase: RR42_m1541, RR42_s1086.
  (R)-3-Hydroxybutanoyl-CoA <=> Poly-beta-hydroxybutyrate. n (R)-3-Hydroxybutanoyl-CoA <=> Poly-beta-hydroxybutyrate + n CoA (R04254, EC 2.3.1.304). Catalysed by poly[(R)-3-hydroxyalkanoate] polymerase subunit PhaC: RR42_m1539, RR42_m2356, RR42_s1088.
  Poly-beta-hydroxybutyrate <=> (R)-3-((R)-3-Hydroxybutanoyloxy)butanoate. Poly-beta-hydroxybutyrate + H2O <=> Poly[(R)-3-hydroxybutanoate]x + (R)-3-((R)-3-Hydroxybutanoyloxy)butanoate (R05118, EC 3.1.1.75). Catalysed by poly(3-hydroxybutyrate) depolymerase: RR42_m1236, RR42_m3178, RR42_s1080.
  (R)-3-((R)-3-Hydroxybutanoyloxy)butanoate <=> (R)-3-Hydroxybutanoate. (R)-3-((R)-3-Hydroxybutanoyloxy)butanoate + H2O <=> 2 (R)-3-Hydroxybutanoate (R00048, EC 3.1.1.22). Catalysed by hydroxybutyrate-dimer hydrolase: RR42_m2523.
  4-Hydroxybutanoic acid <=> Succinate semialdehyde. 4-Hydroxybutanoic acid + NAD+ <=> Succinate semialdehyde + NADH + H+ (R01644, EC 1.1.1.61). Catalysed by 4-hydroxybutyrate dehydrogenase: RR42_m2218.
  Maleic acid <=> Fumarate (R01087, EC 5.2.1.1). Catalysed by maleate isomerase: RR42_m0068, RR42_s0169, RR42_s1170.
  Succinyl-CoA <=> Succinate. Succinyl-CoA + Acetate <=> Acetyl-CoA + Succinate (R10343, EC 2.8.3.18). Catalysed by succinyl-CoA:acetate CoA-transferase: RR42_m1470.
  meso-2,3-Butanediol <=> (S)-Acetoin. meso-2,3-Butanediol + NAD+ <=> (S)-Acetoin + NADH + H+ (R10504, EC 1.1.1.-). Catalysed by (R,R)-butanediol dehydrogenase / meso-butanediol dehydrogenase / diacetyl reductase: RR42_m1893, RR42_s0829, RR42_s0860.
  meso-2,3-Butanediol <=> (R)-Acetoin. meso-2,3-Butanediol + NAD+ <=> (R)-Acetoin + NADH + H+ (R10505, EC 1.1.1.-). Catalysed by meso-butanediol dehydrogenase / (S,S)-butanediol dehydrogenase / diacetyl reductase: RR42_s0191.

[Compounds on the reference map, across all species]
Pyruvate; Acetyl-CoA; L-Glutamate; 2-Oxoglutarate; Succinate; Succinyl-CoA; Fumarate; Methanol; Butanoyl-CoA; Acetoacetate; Acetone; Succinate semialdehyde; Butanoic acid; Acetoacetyl-CoA; 4-Aminobutanoate; (S)-3-Hydroxy-3-methylglutaryl-CoA; (R)-Malate; Diacetyl; (R)-Acetoin; Crotonoyl-CoA; 4-Hydroxybutanoic acid; (R)-3-Hydroxybutanoate; (S)-3-Hydroxybutanoyl-CoA; Maleic acid; Butanal; (S)-Acetoin; Propan-2-ol; Vinylacetyl-CoA; Glutaconyl-1-CoA; Butanoylphosphate; 2-Hydroxyglutarate; (R,R)-Butane-2,3-diol; (S,S)-Butane-2,3-diol; 2-Hydroxyglutaryl-CoA; (R)-3-Hydroxybutanoyl-CoA; (R)-3-((R)-3-Hydroxybutanoyloxy)butanoate; (S)-2-Acetolactate; 1-Butanol; Poly-beta-hydroxybutyrate; 3-Butynoate; 3-Butyn-1-al; 3-Butyn-1-ol; 4-Hydroxybutyryl-CoA; Methyl acetate; meso-2,3-Butanediol; Propane; Butane

[Modules complete in this genome]
  GABA (gamma-Aminobutyrate) shunt (M00027)

[Related pathways]
  Glycolysis / Gluconeogenesis; Citrate cycle (TCA cycle); Alanine, aspartate and glutamate metabolism; Arginine and proline metabolism; Pyruvate metabolism; Vitamin B6 metabolism
